# RNA biosynthesis > organelle machinery > RNA polymerase activities > plastid-encoded RNA polymerase (PEP) complex > core components > core component RpoC2

Organism: Solanum lycopersicum
Source: MapMan bin assignment (PLAZA 5.0)

Genes assigned to this bin (5):
- Solyc00g500052.1
- Solyc00g500135.1
- Solyc00g500205.1
- Solyc00g500290.1
- Solyc00g500319.1

Identifier: 15.6.1.2.1.4
Parent bin: RNA biosynthesis > organelle machinery > RNA polymerase activities > plastid-encoded RNA polymerase (PEP) complex > core components
